Protein translocation > mitochondrion > outer mitochondrion membrane TOM translocation system > component Tom6
Lactuca sativa, MapMan bin assignment (PLAZA 5.0)

Identifier: 23.2.1.2
Parent bin: Protein translocation > mitochondrion > outer mitochondrion membrane TOM translocation system

Genes assigned to this bin (1):
- Lsat_1_v5_gn_9_109200
